Organism: Ceratophyllum demersum
Source: MapMan bin assignment (PLAZA 5.0)

Genes assigned to this bin (3):
- CDE04G0506
- CDE02G2443
- CDE08G0861

MapMan bin: Amino acid metabolism > biosynthesis > aspartate family > aspartate-derived amino acids > isoleucine > ketol-acid reductoisomerase
Identifier: 4.1.2.2.8.4
Parent bin: Amino acid metabolism > biosynthesis > aspartate family > aspartate-derived amino acids > isoleucine
